Phosphatidylglycerol biosynthesis in Acinetobacter dispersus

Class: Phospholipid metabolism. Proteins placed by automatic annotation (unreviewed entries).

Sub-pathway: phosphatidylglycerol from CDP-diacylglycerol
Step 2 of 2: phosphatidylglycerophosphatase (EC 3.1.3.27). Genes: F904_01149 (N9LD98)
  a 1,2-diacyl-sn-glycero-3-phospho-(1'-sn-glycero-3'-phosphate) + H2O = a 1,2-diacyl-sn-glycero-3-phospho-(1'-sn-glycerol) + phosphate [RHEA:33751]
